7,8-dihydroneopterin triphosphate biosynthesis in Rhodinocichla rosea

Class: Cofactor biosynthesis. Proteins placed by automatic annotation (unreviewed entries).

Sub-pathway: 7,8-dihydroneopterin triphosphate from GTP
Step 1 of 1: GTP cyclohydrolase I (EC 3.5.4.16). Genes: Gch1 (RHOROS_R14796, A0A7K8S4U0)
  GTP + H2O = 7,8-dihydroneopterin 3'-triphosphate + formate + H(+) [RHEA:17473]
